Organism: Runella rosea. Proteins placed by automatic annotation (unreviewed entries).

Sub-pathway: S-adenosyl-L-methionine from L-methionine
Step 1 of 1: methionine adenosyltransferase (EC 2.5.1.6). Genes: metK (DR864_23780, A0A344TPH0)
  L-methionine + ATP + H2O = S-adenosyl-L-methionine + phosphate + diphosphate [RHEA:21080]

Pathway: S-adenosyl-L-methionine biosynthesis (amino-acid biosynthesis) in Runella rosea.
